Organism: Auritidibacter NML130574, genome GCF_003185725.2 (Actinomycetota); 1 of 37 orthologous groups of one pathway present.

- MltE, Lytic murein transglycosylase or regulatory protein (may contain LysM/invasin domain), includes type III secretion system proteins IagB/IpgF/YsaH (COG0741): DCC27_RS04705 (WP_110110334.1, 543 aa)
Not found in this genome: FlgN (COG3418), LcrH (COG6021), LcrQ (COG6030), SctA (COG6009), SctB (COG6010), SctD (COG6011), SctE (COG5613), SctF (COG6012), SctG (COG3126), SctI (COG6013), SctJ (COG4669), SctK (COG6014), SctL (COG1317), SctN (COG1157), SctO (COG6015), SctP (COG6016), SctQ (COG1886), SctR (COG4790), SctS (COG4794), SctT (COG4791), SctU (COG4792), SctV (COG4789), SctW (COG6017), SycN (COG6023), TyeA (COG6024), YlqH (COG2257), YopE (COG6025), YopH (COG5599), YopM (COG4886), YopP (COG6026), YopR (COG6028), YopT (COG6029), YscB (COG6020), YscE (COG6019), YscG (COG6018), YscX (COG6022)

Pathway or system: Type III secretion system.
